FAD biosynthesis in Bartonella fuyuanensis

Class: Cofactor biosynthesis. Proteins placed by automatic annotation (unreviewed entries).

Sub-pathway: FAD from FMN
Step 1 of 1: FAD synthase (EC 2.7.7.2); riboflavin kinase (EC 2.7.1.26). Genes: GGR08_001180 (A0A840E4Z7)
  FMN + ATP + H(+) = FAD + diphosphate [RHEA:17237]
  riboflavin + ATP = FMN + ADP + H(+) [RHEA:14357]
